A KEGG organism pathway
Organism: Amylolactobacillus amylophilus (Prokaryotes > Bacteria > Bacilli > Amylolactobacillus)
Derived from the reference map by orthology, which does not show that the pathway is active here.

## Reactions
* Cob(II)yrinate a,c diamide => Adenosyl cobyrinate a,c diamide. 2 ATP + 2 Cob(II)yrinate a,c diamide + [Reduced NADPH---hemoprotein reductase] <=> 2 Triphosphate + 2 Adenosyl cobyrinate a,c diamide + [Oxidized NADPH---hemoprotein reductase] (R12184, EC 2.5.1.17). Catalysed by cob(I)alamin adenosyltransferase: LA20533_03850.
* Cob(I)yrinate a,c diamide => Adenosyl cobyrinate a,c diamide. Cob(I)yrinate a,c diamide + ATP <=> Adenosyl cobyrinate a,c diamide + Triphosphate (R05220, EC 2.5.1.17). Catalysed by cob(I)alamin adenosyltransferase: LA20533_03850.
* Cob(I)alamin => Cobamide coenzyme. ATP + Cob(I)alamin <=> Triphosphate + Cobamide coenzyme (R01492, EC 2.5.1.17). Catalysed by cob(I)alamin adenosyltransferase: LA20533_03850.
* Cobinamide => Adenosyl cobinamide. ATP + Cobinamide <=> Triphosphate + Adenosyl cobinamide (R07268, EC 2.5.1.17). Catalysed by cob(I)alamin adenosyltransferase: LA20533_03850.

The pathway described above: Porphyrin metabolism - Amylolactobacillus amylophilus
KEGG pathway lah00860
Class: Metabolism > Metabolism of cofactors and vitamins

Porphyrins are a group of chemical compounds with the backbone ring structure consisting of four linked pyrrole units. Metal complexes of porphyrins, as well as those of corrinoids with the one-carbon shorter ring structure, play important biological roles. They include iron-containing heme, magnesium-containing chlorophyll, nickel-containing coenzyme F430 and cobalt-containing cobamide (such as vitamin B12 coenzyme) as shown in this map.
